Tricarboxylic acid cycle in Halobacillus faecis

Class: Carbohydrate metabolism. Proteins placed by automatic annotation (unreviewed entries).

Sub-pathway: (S)-malate from fumarate
Step 1 of 1: fumarate hydratase (EC 4.2.1.2). Genes: fumC (HFA01_12720, A0A511WPE5)
  (S)-malate = fumarate + H2O [RHEA:12460]

Sub-pathway: oxaloacetate from (S)-malate (quinone route)
Step 1 of 1: malate dehydrogenase (quinone) (EC 1.1.5.4). Genes: mqo (HFA01_14500, A0A511WSE8)
  (S)-malate + a quinone = a quinol + oxaloacetate [RHEA:46012]

Sub-pathway: isocitrate from oxaloacetate
Step 1 of 2: citrate synthase (unknown stereospecificity) (EC 2.3.3.16); citrate (Si)-synthase (EC 2.3.3.1). Genes: citZ (HFA01_00850, A0A511WNM7)
  oxaloacetate + acetyl-CoA + H2O = citrate + CoA + H(+) [RHEA:16845]
Step 2 of 2: aconitate hydratase (EC 4.2.1.3). Genes: citB (HFA01_23060, A0A511WSB1), HFA01_16500 (A0A511WSZ6)
  citrate = D-threo-isocitrate [RHEA:10336]

Sub-pathway: succinate from succinyl-CoA (ligase route)
Step 1 of 1: succinate--CoA ligase (ADP-forming) (EC 6.2.1.5); succinate--CoA ligase (GDP-forming) (EC 6.2.1.4). Genes: sucC (HFA01_24210, A0A511WSL5), sucD (HFA01_24200, A0A511WV57)
  succinate + ATP + CoA = succinyl-CoA + ADP + phosphate [RHEA:17661]
  GTP + succinate + CoA = succinyl-CoA + GDP + phosphate [RHEA:22120]
